Metabolic network seed_Seed190304_1 of Fusobacterium nucleatum subsp. nucleatum (strain ATCC 25586 / DSM 15643 / BCRC 10681 / CIP 101130 / JCM 8532 / KCTC 2640 / LMG 13131 / VPI 4355): one group of reactions.

- H(+) (translocated) <=> H(+) [extracellular region]
- H(+) (translocated) <=> H(+) [cytoplasm]
- heptosyltransferase III (LPS core synthesis) (rxn08712): ADP-L-glycero-beta-D-manno-heptose + phospho-heptosyl-heptosyl-Kdo2-lipidA <=> ADP + H(+) + inner core oligosaccharide-lipid A [cytoplasm]
- thiazole phosphate synthesis (rxn09310): ATP + L-tyrosine + 1-deoxy-D-xylulose 5-phosphate + L-cysteine => 4-hydroxybenzyl alcohol + L-alanine + diphosphate + AMP + CO2 + H(+) + 4-methyl-5-(2-phosphooxyethyl)-thiazole + H2O [cytoplasm]. Genes: (peg.1023 and peg.248 and peg.249 and peg.250 and peg.251) or (peg.248 and peg.249 and peg.250 and peg.251 and peg.651)
- R06063 (rxn04132): (S)-5-hydroxyisourate + H2O => (R)-allantoin + CO2 [cytoplasm]
- R06605 (rxn04457): (S)-2-oxo-4-hydroxy-4-carboxy-5-ureidoimidazoline + H(+) => (R)-allantoin + CO2 [cytoplasm]
- R06064 (rxn04133): (S)-5-hydroxyisourate + H2O => CO2 + allantoin [cytoplasm]
- NCAIR synthetase and NCAIR mutase (rxn05229): hydrogencarbonate + 5-amino-1-(5-phospho-beta-D-ribosyl)imidazole + ATP => ADP + H(+) + 5-amino-1-(5-phospho-D-ribosyl)imidazole-4-carboxylate + phosphate [cytoplasm]. Genes: peg.1565
- 1,4-alpha-glucan-branching enzyme (rxn05740): alpha-D-glucose 1-phosphate + glycogen(n-1) <=> Glycogen + phosphate [cytoplasm]. Genes: peg.1433
- rhamnosyltransferase I (LPS core biosynthesis) (rxn09225): inner core oligosaccharide-lipid A with Kdo(III) (E. coli) + dTDP-beta-L-rhamnose <=> dTDP + inner core oligosaccharide lipid A [cytoplasm]
- fatty-acid--CoA ligase (octadecenoate) (rxn09448): CoA + ATP + octadecenoate => (9Z)-octadecenoyl-CoA + diphosphate + AMP [cytoplasm]. Genes: peg.1443
- fatty-acid--CoA ligase (hexadecenoate), peroxisomal (rxn09450): CoA + ATP + hexadecenoate => diphosphate + AMP + hexadecenoyl-CoA [cytoplasm]. Genes: peg.1443
- 4-amino-5-hydroxymethyl-2-methylpyrimidine synthetase (rxn09997): 2 4-amino-5-hydroxymethyl-2-methylpyrimidine + 2 H(+) + 2 glycolaldehyde + O2 + 2 phosphate <=> 2 5-amino-1-(5-phospho-beta-D-ribosyl)imidazole + 2 H2O [cytoplasm]. Genes: peg.252
- palmitoyl-cardiolipin synthase (rxn10334): Palmitoylcardiolipin (B. subtilis) + glycerol <=> 2 Phosphatidylglycerol dihexadecanoyl [cytoplasm]. Genes: peg.1499
- myristoyl-cardiolipin synthase (rxn10335): 2 Phosphatidylglycerol ditetradecanoyl <=> Myristoylcardiolipin (B. subtilis) + glycerol [cytoplasm]. Genes: peg.1499
- stearoyl-cardiolipin synthase (rxn10336): Stearoylcardiolipin (B. subtilis) + glycerol <=> 2 Phosphatidylglycerol dioctadecanoyl [cytoplasm]. Genes: peg.1499
- isoheptadecanoyl-cardiolipin synthase (rxn10337): 2 Diisoheptadecanoylphosphatidylglycerol <=> Isoheptadecanoylcardiolipin (B. subtilis) + glycerol [cytoplasm]. Genes: peg.1499
- anteisoheptadecanoyl-cardiolipin synthase (rxn10338): 2 Dianteisoheptadecanoylphosphatidylglycerol <=> Anteisoheptadecanoylcardiolipin (B. subtilis) + glycerol [cytoplasm]. Genes: peg.1499
- isotetradecanoyl-cardiolipin synthase (rxn10339): Isotetradecanoylcardiolipin (B. subtilis) + glycerol <=> 2 Diisotetradecanoylphosphatidylglycerol [cytoplasm]. Genes: peg.1499
- isopentadecanoyl-cardiolipin synthase (rxn10340): 2 Diisopentadecanoylphosphatidylglycerol <=> Isopentadecanoylcardiolipin (B. subtilis) + glycerol [cytoplasm]. Genes: peg.1499
- anteisopentadecanoyl-cardiolipin synthase (rxn10341): 2 Dianteisopentadecanoylphosphatidylglycerol <=> Anteisopentadecanoylcardiolipin (B. subtilis) + glycerol [cytoplasm]. Genes: peg.1499
- isohexadecanoyl-cardiolipin synthase (rxn10342): 2 Diisohexadecanoylphosphatidylglycerol <=> Isohexadecanoylcardiolipin (B. subtilis) + glycerol [cytoplasm]. Genes: peg.1499
- methionyl aminopeptidase (rxn12634): glycine + L-glutamate <=> Gly glu L + H2O [cytoplasm]. Genes: peg.385 or peg.1873 or peg.1853 or peg.1981 or peg.283
- methionyl aminopeptidase (rxn12636): L-alanine + L-methionine <=> Met L ala L + H2O [cytoplasm]. Genes: peg.385 or peg.1873 or peg.1853 or peg.1981 or peg.283
- methionyl aminopeptidase (rxn12638): Gly pro L + H2O => L-proline + glycine [cytoplasm]. Genes: peg.385 or peg.1873 or peg.1853 or peg.1981 or peg.283
- methionyl aminopeptidase (rxn12640): L-alanine + L-glutamate <=> Ala L glu L + H2O [cytoplasm]. Genes: peg.385 or peg.1873 or peg.1853 or peg.1981 or peg.283
- methionyl aminopeptidase (rxn12644): L-alanine + L-threonine <=> Ala L Thr L + H2O [cytoplasm]. Genes: peg.385 or peg.1873 or peg.1853 or peg.1981 or peg.283
- methionyl aminopeptidase (rxn12645): L-asparagine + glycine <=> Gly asn L + H2O [cytoplasm]. Genes: peg.385 or peg.1873 or peg.1853 or peg.1981 or peg.283
- LPS heptose kinase II (LPS core synthesis) (rxn08709): ADP + H(+) + phospho-heptosyl-phospho-heptosyl-heptosyl-Kdo2-lipidA <=> ATP + inner core oligosaccharide-lipid A [cytoplasm]. Genes: peg.1121 or peg.1816
- glucosyltransferase I (LPS core synthesis) (rxn08618): UDP + galactosyl-inner core polysaccharide-lipid A <=> UDP-alpha-D-glucose + inner core oligosaccharide lipid A [cytoplasm]
- Peptidoglycan subunit synthesis (rxn10199): di-trans,octa-cis-undecaprenyl diphosphate + Peptidoglycan polymer (n subunits) <=> di-trans,octa-cis-undecaprenyl diphospho-[N-acetyl-alpha-D-glucosaminyl-(1->4)]-N-acetyl-alpha-D-muramoyl-L-alanyl-D-glutamyl-meso-2,6-diaminopimeloyl-D-alanyl-D-alanine + Peptidoglycan polymer (n-1 subunits) [cytoplasm]. Genes: peg.1101 or peg.1156
- heptosyltransferase IV (LPS core synthesis) (rxn08713): ADP-L-glycero-beta-D-manno-heptose + glucosyl-glucosyl-galactosyl-glucosyl-inner core oligosaccharide lipid A + 3 H(+) <=> ADP + Core oligosaccharide lipid A [cytoplasm]
- 3-deoxy-D-manno-octulosonic acid transferase III (LPS core biosynthesis) (rxn08954): CMP + inner core oligosaccharide-lipid A with Kdo(III) (E. coli) + H(+) <=> CMP-3-deoxy-beta-D-manno-octulosonate + phospho-heptosyl-phospho-heptosyl-heptosyl-Kdo2-lipidA [cytoplasm]
- (rxn11544): 2 ADP + diphosphate + Hydrogenobyrinate diamide + H(+) + 2 L-glutamate <=> 2 ATP + Hydrogenobyrinate + 2 L-glutamine + H2O [cytoplasm]. Genes: peg.1548
- [Acyl-carrier-protein] acetyltransferase (rxn05458): hexadecanoyl-CoA + ACP <=> CoA + palmitoyl-[acyl-carrier protein] [cytoplasm]. Genes: peg.735
- [Acyl-carrier-protein] acetyltransferase (rxn05457): tetradecanoyl-CoA + ACP <=> CoA + myristoyl-[acyl-carrier protein] [cytoplasm]. Genes: peg.735
- galactosyltransferase I (LPS core synthesis) (rxn08583): UDP + galactosyl-glucosyl-inner core oligosaccharide lipid A + H(+) <=> UDP-alpha-D-glucose + galactosyl-inner core polysaccharide-lipid A [cytoplasm]
- glucosyltransferase II (LPS core synthesis) (rxn08619): UDP + glucosyl-galactosyl-glucosyl-inner core oligosaccharide lipid A + H(+) <=> UDP-alpha-D-glucose + galactosyl-glucosyl-inner core oligosaccharide lipid A [cytoplasm]
- glucosyltransferase III (LPS core synthesis) (rxn08620): UDP + glucosyl-glucosyl-galactosyl-glucosyl-inner core oligosaccharide lipid A + H(+) <=> UDP-alpha-D-glucose + glucosyl-galactosyl-glucosyl-inner core oligosaccharide lipid A [cytoplasm]
- R03314 (rxn02374): L-glutamate 5-semialdehyde => (S)-1-pyrroline-5-carboxylate + H(+) + H2O [cytoplasm]
- LPS heptose kinase I (LPS core synthesis) (rxn08708): ADP + H(+) + phospho-heptosyl-heptosyl-Kdo2-lipidA <=> heptosyl-heptosyl-kdo2-lipidA + ATP [cytoplasm]
- 2C-methyl-D-erythritol 2,4 cyclodiphosphate dehydratase (rxn05293): 2-C-methyl-D-erythritol 2,4-cyclic diphosphate + NADH => NAD(+) + (2E)-4-hydroxy-3-methylbut-2-enyl diphosphate + H2O [cytoplasm]. Genes: peg.1054
- RXN0-5061.c (rxn08711): ADP-L-glycero-beta-D-manno-heptose + L-alpha-D-Hep-(1->5)-[alpha-Kdo-(2->4)]-alpha-Kdo-(2->6)-lipid A (E. coli) <=> ADP + heptosyl-heptosyl-kdo2-lipidA + H(+) [cytoplasm]. Genes: peg.1119 or peg.1122
- S-adenosylmethione:2-demethylmenaquinone methyltransferase (rxn10094): S-adenosyl-L-methionine + 2-demethylmenaquinone-8 => S-adenosyl-L-homocysteine + menaquinone-8 + H(+) [cytoplasm]. Genes: peg.49
- R04175 (rxn02916): 6-amino-2-oxohexanoate => Delta(1)-piperideine-2-carboxylate + H2O [cytoplasm]
- (bio00066): 0.140266679860475 UTP + 0.20910125423645 GTP + 0.129876555426366 CTP + 0.00501607717041801 (6S)-5,6,7,8-tetrahydrofolate + 0.00501607717041801 adenosylcob(III)alamin + 0.500058227660912 L-alanine + 0.0926226477873489 L-histidine + 0.234678731191541 L-asparagine + 0.215425708898665 L-proline + 0.00501607717041801 putrescine + 0.00501607717041801 CoA + 0.00501607717041801 spermidine + 0.00501607717041801 Ca(2+) + 0.00501607717041801 S-adenosyl-L-methionine + 0.00501607717041801 (6R)-10-formyltetrahydrofolate + 0.00501607717041801 (6S)-5-methyl-5,6,7,8-tetrahydrofolate + 0.00501607717041801 FAD + 0.333545602425228 L-lysine + 0.438656697105253 L-leucine + 0.234678731191541 L-aspartate + 0.2825511109468 L-isoleucine + 0.0290879211175021 di-trans,octa-cis-undecaprenyl diphosphate + 0.0551573071093201 L-tryptophan + 0.00501607717041801 NAD(+) + 0.00501607717041801 NADP(+) + 0.411598395504455 L-valine + 40.1701382876085 ATP + 0.13425080409627 L-tyrosine + 0.00501607717041801 Fe(2+) + 0.00501607717041801 Fe(3+) + 0.00501607717041801 Zn(2+) + 0.246646826130356 L-threonine + 0.00501607717041801 pyridoxal 5'-phosphate + 0.00501607717041801 Mn(2+) + 0.00501607717041801 thiamine diphosphate + 0.00501607717041801 riboflavin + 0.017117789217167 dATP + 0.59580298717143 glycine + 0.00638002728981567 dGTP + 0.00638002728981567 dCTP + 0.256013161299863 L-glutamine + 0.017117789217167 dTTP + 0.0290879211175021 Core oligosaccharide lipid A + 0.00501607717041801 glutathione + 0.0142006413192854 Dianteisoheptadecanoylphosphatidylglycerol + 0.0142006413192854 Diisoheptadecanoylphosphatidylglycerol + DNA replication + 0.00501607717041801 sulfate + 0.0142006413192854 Anteisoheptadecanoylcardiolipin (B. subtilis) + 0.0142006413192854 Isoheptadecanoylcardiolipin (B. subtilis) + 0.0142006413192854 Stearoylcardiolipin (B. subtilis) + 0.00501607717041801 Mg(2+) + 0.00501607717041801 Cu(2+) + 0.00501607717041801 chloride + 0.0142006413192854 Phosphatidylglycerol dioctadecanoyl + 0.209701837406189 L-serine + 0.0889801841103183 L-cysteine + 0.149341010758254 L-methionine + 0.288274982439277 L-arginine + 0.00501607717041801 ACP + 0.256013161299863 L-glutamate + 0.180562127989944 L-phenylalanine + 0.0290879211175021 Peptidoglycan polymer (n subunits) + Protein biosynthesis + RNA transcription + 0.00501607717041801 Co(2+) + 0.00501607717041801 K(+) + 34.7964804613849 H2O => biomass + 40 ADP + 0.602387144117866 diphosphate + 0.00501607717041801 Cobinamide + 0.00501607717041801 5,6-dimethylbenzimidazole + 0.00501607717041801 Apoprotein [acyl carrier protein] + 0.0290879211175021 Peptidoglycan polymer (n-1 subunits) + 39.9949839228296 phosphate [cytoplasm]

Group: reactions without an EC number
